RNA polymerase II transcribes snRNA genes

Organism: Bos taurus
Source: Reactome R-BTA-6807505; GO: snRNA transcription by RNA polymerase II (GO:0042795)

Inferred computationally, by protein orthology, from the curated human pathway; names of forms and residue numbers follow that pathway's proteins.

PMID: 24097444, 18482001, 3837185, 18378697, 6201719, 18631122, 23932780, 11390411, 20659008, 22622228, 18442490, 25882383

Parent pathway: RNA Polymerase II Transcription

Steps in order:

Reaction 1: SNAPc binds PSE of snRNA gene (U1, U2, U4, U4atac, U5, U11, U12)
Inputs: POU2F1,2:SP1:ZNF143:snRNA gene + SNAPc
Outputs: SNAPc:POU2F1,2:SP1:ZNF143:snRNA gene
Compartment: nucleoplasm
Where:
  POU2F1,2:SP1:ZNF143:snRNA gene = complex of ZNF143, Ghost homologue of U1,U2,U4,U4atac,U5,U11,U12 gene, SP1, POU2F1,2
  POU2F1,2 = any of POU2F1, POU2F2
  SNAPc = complex of SNAPC3, SNAPC2, SNAPC4, SNAPC1, SNAPC5
  SNAPc:POU2F1,2:SP1:ZNF143:snRNA gene = complex of POU2F1,2:SP1:ZNF143:snRNA gene, SNAPc
PMID: 23166507, 8628262, 12414730, 9188510, 16901896, 8339931, 7715707, 11856838, 9832505
Leads to: step 2

Reaction 2: General transcription factors bind SNAPc:POU2F1:ZNF143:snRNA gene
Inputs: TFIIF + TFIIE + GTF2B + SNAPc:POU2F1,2:SP1:ZNF143:snRNA gene + CDK7 + P-TEFb complex + TFIIA + F1MKV5 + snTAFc
Outputs: Initiation factors:CDK7:snRNA gene
Compartment: nucleoplasm
Where:
  TFIIF = complex of GTF2F2, GTF2F1
  TFIIE = complex of GTF2E1, GTF2E2
  P-TEFb complex = complex of CDK9, CCNT1,CCNT2,CCNK
  CCNT1,CCNT2,CCNK = any of CCNK, CCNT1, CCNT2
  TFIIA = complex of GTF2A1(275-376), GTF2A1(1-274), GTF2A2
  snTAFc = complex of TAF11, A0A3Q1MA78, TAF5, TAF8, TAF6, TAF9
  Initiation factors:CDK7:snRNA gene = complex of TFIIF, TFIIE, GTF2B, SNAPc:POU2F1,2:SP1:ZNF143:snRNA gene, CDK7, P-TEFb complex, TFIIA, F1MKV5, snTAFc
PMID: 16308568, 19667075, 10022900, 8253082, 8339931, 22441827
Leads to: step 3

Reaction 3: RNA polymerase II binds TBP:TFIIB:TFIIA:TFIIE:TFIIF:snTAFc:CDK7:SNAPc:POU2F1:ZNF143:RNU1-1,RNU2-1 gene
Inputs: RNA Polymerase II holoenzyme complex (unphosphorylated) + Initiation factors:CDK7:snRNA gene
Outputs: RNA polymerase II (unphosphorylated):Initiation factors at promoter of snRNA gene
Compartment: nucleoplasm
Where:
  RNA Polymerase II holoenzyme complex (unphosphorylated) = complex of POLR2K, POLR2I, POLR2E, POLR2B, POLR2G, POLR2D, POLR2F, POLR2A, POLR2C, POLR2L, POLR2J, POLR2H
  RNA polymerase II (unphosphorylated):Initiation factors at promoter of snRNA gene = complex of SNAPc:POU2F1,2:SP1:ZNF143:snRNA gene, RNA polymerase II (unphosphorylated):Initiation factors
  RNA polymerase II (unphosphorylated):Initiation factors = complex of TFIIF, TFIIE, GTF2B, CDK7, P-TEFb complex, RNA Polymerase II holoenzyme complex (unphosphorylated), TFIIA, F1MKV5, snTAFc
PMID: 10022900, 2125285, 22441827
Leads to: step 4

Reaction 4: CDK7 phosphorylates serine-5 and serine-7 of heptad repeats in C-terminal domain of RNA polymerase II at snRNA promoter
Inputs: 14 ATP + RNA polymerase II (unphosphorylated):Initiation factors at promoter of snRNA gene
Outputs: RNA polymerase II (phosphoserine-5,7):Initiation factors:CDK7:snRNA gene + 14 ADP
Compartment: nucleoplasm
Catalysed by: RNA polymerase II (unphosphorylated):Initiation factors at promoter of snRNA gene, protein serine/threonine kinase activity (active unit: CDK7) (EC 2.7.11.-)
Where:
  RNA polymerase II (phosphoserine-5,7):Initiation factors:CDK7:snRNA gene = complex of RNA Polymerase II holoenzyme complex (p-Ser5,7 CTD), Initiation factors:CDK7:snRNA gene
  RNA Polymerase II holoenzyme complex (p-Ser5,7 CTD) = complex of POLR2K, POLR2I, p-S5,S7(CTD)-POLR2A, POLR2E, POLR2B, POLR2G, POLR2D, POLR2F, POLR2C, POLR2L, POLR2J, POLR2H
  p-S5,S7(CTD)-POLR2A: with O-phospho-L-serine at 1843, O-phospho-L-serine at 1845, O-phospho-L-serine at 1850, O-phospho-L-serine at 1857, O-phospho-L-serine at 1864, O-phospho-L-serine at 1871, O-phospho-L-serine at 1878, O-phospho-L-serine at 1892, O-phospho-L-serine at 1899, O-phospho-L-serine at 1906, O-phospho-L-serine at 1913, O-phospho-L-serine at 1920, O-phospho-L-serine at 1927, O-phospho-L-serine at 1934
PMID: 14701755, 19667075, 12574128, 20457598, 18079403
Leads to: step 5

Reaction 5: RPAP2 binds RNA polymerase II phosphorylated at serine-7 residues of heptad repeats in the C-terminal domain
Inputs: RNA polymerase II (phosphoserine-5,7):Initiation factors:CDK7:snRNA gene + RPRD2 + RPAP2 + RPRD1A,B:RPRD1A,B
Outputs: RPAP2:RPRD1A,B:RPRD2:RNA polymerase II (phosphoserine-5,7):Initiation factors:snRNA gene
Compartment: nucleoplasm
Where:
  RPRD1A,B:RPRD1A,B = complex of 2 RPRD1A
  RPAP2:RPRD1A,B:RPRD2:RNA polymerase II (phosphoserine-5,7):Initiation factors:snRNA gene = complex of Initiation factors:CDK7:snRNA gene, RNA polymerase II (phospho-Ser5,7 CTD):RPRD1A,B:RPRD2:RPAP2
  RNA polymerase II (phospho-Ser5,7 CTD):RPRD1A,B:RPRD2:RPAP2 = complex of RNA Polymerase II holoenzyme complex (p-Ser5,7 CTD), RPRD2, RPAP2, RPRD1A,B:RPRD1A,B
PMID: 22137580, 24997600, 22231121
Leads to: step 6

Reaction 6: Pre-snRNA transcript initiation, Integrator binding, LEC binding
Inputs: Integrator + ATP + RPAP2:RPRD1A,B:RPRD2:RNA polymerase II (phosphoserine-5,7):Initiation factors:snRNA gene + CTP + GTP + LEC + UTP
Outputs: RNA polymerase II (phosphoserine-5,7):RPRD1A,B:RPRD2:RPAP2:Integrator:LEC:pre-snRNA:Initiation factors:snRNA gene
Compartment: nucleoplasm
Catalysed by: RPAP2:RPRD1A,B:RPRD2:RNA polymerase II (phosphoserine-5,7):Initiation factors:snRNA gene, DNA-directed RNA polymerase activity (active unit: RNA Polymerase II holoenzyme complex (p-Ser5,7 CTD)) (EC 2.7.7.6)
Activated by: DSIF complex
Where:
  Integrator = complex of INTS5, INTS12, VWA9 (INTS14), INTS9, INTS7, NABP1,2, INTS6, INTS2, INTS10, INTS8, INTS1, INTS3, INTS13, INTS11, INTS4
  NABP1,2 = any of NABP1, NABP2
  LEC = complex of ZC3H8, ICE2, ICE1, ELL,ELL2,ELL3
  ELL,ELL2,ELL3 = any of A0A3Q1LLN3, ELL2, ELL3
  RNA polymerase II (phosphoserine-5,7):RPRD1A,B:RPRD2:RPAP2:Integrator:LEC:pre-snRNA:Initiation factors:snRNA gene = complex of Ghost homologue of pre-snRNA, RNA polymerase II (phospho-Ser5,7 CTD):RDRP1A,B:RDRP2:RPAP2:Integrator:LEC, Initiation factors:CDK7:snRNA gene
  RNA polymerase II (phospho-Ser5,7 CTD):RDRP1A,B:RDRP2:RPAP2:Integrator:LEC = complex of Integrator, RNA Polymerase II holoenzyme complex (p-Ser5,7 CTD), RPRD2, RPAP2, LEC, RPRD1A,B:RPRD1A,B
  DSIF complex = complex of phospho-SUPT5H, A0A3Q1N7E3
  phospho-SUPT5H: with phosphorylated residue
PMID: 22137580, 20457598, 16239144, 23932780, 24997600, 22231121, 25675981, 18079403
Leads to: step 7

Reaction 7: Pre-snRNA is elongated and capped with 7-methylguanosine
Inputs: ATP + RNA polymerase II (phosphoserine-5,7):RPRD1A,B:RPRD2:RPAP2:Integrator:LEC:pre-snRNA:Initiation factors:snRNA gene + CTP + GTP + UTP
Outputs: RNA polymerase II (phosphoserine-2,7):RPAP2:Integrator:LEC:capped pre-snRNA:Initiation factors:snRNA gene
Compartment: nucleoplasm
Catalysed by: RNA polymerase II (phosphoserine-5,7):RPRD1A,B:RPRD2:RPAP2:Integrator:LEC:pre-snRNA:Initiation factors:snRNA gene, DNA-directed RNA polymerase activity (active unit: RNA Polymerase II holoenzyme complex (p-Ser5,7 CTD)) (EC 2.7.7.6)
Activated by: RNA polymerase II (phosphoserine-5,7):RPRD1A,B:RPRD2:RPAP2:Integrator:LEC:pre-snRNA:Initiation factors:snRNA gene
Where:
  RNA polymerase II (phosphoserine-2,7):RPAP2:Integrator:LEC:capped pre-snRNA:Initiation factors:snRNA gene = complex of 5' 7-methylguanosine triphosphate pre-snRNA, Initiation factors:CDK7:snRNA gene, RNA polymerase II (phospho-Ser2,7 CTD):RPRD1A,B:RPRD2:RPAP2:Integrator:LEC
  5' 7-methylguanosine triphosphate pre-snRNA = complex of m7G cap, Ghost homologue of pre-snRNA
  m7G cap = 7-methylguanosine 5'-phosphate(1+)
  RNA polymerase II (phospho-Ser2,7 CTD):RPRD1A,B:RPRD2:RPAP2:Integrator:LEC = complex of Integrator, RNA Polymerase II holoenzyme complex (p-Ser2,7 CTD), RPRD2, RPAP2, LEC, RPRD1A,B:RPRD1A,B
  RNA Polymerase II holoenzyme complex (p-Ser2,7 CTD) = complex of POLR2K, POLR2I, POLR2E, p-S2,S7(CTD)-POLR2A, POLR2B, POLR2G, POLR2D, POLR2F, POLR2C, POLR2L, POLR2J, POLR2H
  p-S2,S7(CTD)-POLR2A: with O-phospho-L-serine at 1845, O-phospho-L-serine at 1847, O-phospho-L-serine at 1861, O-phospho-L-serine at 1868, O-phospho-L-serine at 1875, O-phospho-L-serine at 1882, O-phospho-L-serine at 1889, O-phospho-L-serine at 1896, O-phospho-L-serine at 1910, O-phospho-L-serine at 1917, O-phospho-L-serine at 1924, O-phospho-L-serine at 1931
PMID: 22137580, 2944599, 24997600, 9407024, 22231121
Leads to: step 8

Reaction 8: CBCAP complex binds 7-methylguanosine cap of snRNA
Inputs: RNA polymerase II (phosphoserine-2,7):RPAP2:Integrator:LEC:capped pre-snRNA:Initiation factors:snRNA gene + Cap Binding Complex (CBC) + SRRT + PHAX
Outputs: RNA polymerase II (phosphoserine-2,7):RPAP2:Integrator:LEC:CBCAP:capped pre-snRNA:Initiation factors:snRNA gene
Compartment: nucleoplasm
Where:
  Cap Binding Complex (CBC) = complex of NCBP1, NCBP2
  RNA polymerase II (phosphoserine-2,7):RPAP2:Integrator:LEC:CBCAP:capped pre-snRNA:Initiation factors:snRNA gene = complex of Initiation factors:CDK7:snRNA gene, RNA polymerase II (phospho-Ser2,7 CTD):RPRD1A,B:RPRD2:RPAP2:Integrator:LEC, CBCAP:capped pre-snRNA
  CBCAP:capped pre-snRNA = complex of Cap Binding Complex (CBC), SRRT, 5' 7-methylguanosine triphosphate pre-snRNA, PHAX
PMID: 24270878
Leads to: step 9

Reaction 9: Integrator complex processes the 3' end of snRNA
Inputs: RNA polymerase II (phosphoserine-2,7):RPAP2:Integrator:LEC:CBCAP:capped pre-snRNA:Initiation factors:snRNA gene
Outputs: CBCAP:capped snRNA U1,U2,U4,U4atac,U5,U11,U12 + RNA polymerase II (phosphoserine-2,7):RPAP2:Integrator:LEC:Initiation factors:snRNA gene
Compartment: nucleoplasm
Catalysed by: RNA polymerase II (phosphoserine-2,7):RPAP2:Integrator:LEC:CBCAP:capped pre-snRNA:Initiation factors:snRNA gene, RNA endonuclease activity (active unit: Integrator)
Activated by: PCF11 | SSU72
Where:
  CBCAP:capped snRNA U1,U2,U4,U4atac,U5,U11,U12 = complex of Cap Binding Complex (CBC), SRRT, 7-methylguanosine capped snRNA U1,U2,U4,U4atac,U5,U11,U12, PHAX
  7-methylguanosine capped snRNA U1,U2,U4,U4atac,U5,U11,U12 = complex of m7G cap, Ghost homologue of U1,U2,U4,U4atac,U5,U11,U12 snRNA
  RNA polymerase II (phosphoserine-2,7):RPAP2:Integrator:LEC:Initiation factors:snRNA gene = complex of Initiation factors:CDK7:snRNA gene, RNA polymerase II (phospho-Ser2,7 CTD):RPRD1A,B:RPRD2:RPAP2:Integrator:LEC
PMID: 24097444, 24270878, 16239144, 25675981, 22252320

Genes (73): A0A3Q1LLN3, A0A3Q1MA78, A0A3Q1N7E3, CCNK, CCNT1, CCNT2, CDK7, CDK9, ELL2, ELL3, F1MKV5, GTF2A1, GTF2A2, GTF2B, GTF2E1, GTF2E2, GTF2F1, GTF2F2, ICE1, ICE2, INTS1, INTS10, INTS11, INTS12, INTS13, INTS14, INTS2, INTS3, INTS4, INTS5, INTS6, INTS7, INTS8, INTS9, NABP1, NABP2, NCBP1, NCBP2, PCF11, PHAX, POLR2A, POLR2B, POLR2C, POLR2D, POLR2E, POLR2F, POLR2G, POLR2H, POLR2I, POLR2J, POLR2K, POLR2L, POU2F1, POU2F2, RPAP2, RPRD1A, RPRD2, SNAPC1, SNAPC2, SNAPC3, SNAPC4, SNAPC5, SP1, SRRT, SSU72, SUPT5H, TAF11, TAF5, TAF6, TAF8, TAF9, ZC3H8, ZNF143